O-Antigen nucleotide sugar biosynthesis - Campylobacter subantarcticus LMG 24374
KEGG pathway csm00541
Organism: Campylobacter subantarcticus LMG 24374 (Prokaryotes > Bacteria > Campylobacterota > Campylobacter)
Genes are placed on KEGG's reference pathway by orthology. The organism may not use every step.
Class: Metabolism > Glycan biosynthesis and metabolism

CMP-Pse5Ac7Ac biosynthesis, UDP-GlcNAc => CMP-Pse5Ac7Ac (module M01007, complete in this genome)
Step 1: UDP-N-acetyl-alpha-D-glucosamine => UDP-2-acetamido-2,6-dideoxy-beta-L-arabino-hexos-4-ulose. UDP-N-acetyl-alpha-D-glucosamine <=> UDP-2-acetamido-2,6-dideoxy-beta-L-arabino-hexos-4-ulose + H2O (R09697, EC 4.2.1.115). Catalysed by UDP-N-acetylglucosamine 4,6-dehydratase: pseB (CSUB8521_1487).
Step 2: UDP-2-acetamido-2,6-dideoxy-beta-L-arabino-hexos-4-ulose => UDP-4-amino-4,6-dideoxy-N-acetyl-beta-L-altrosamine. UDP-4-amino-4,6-dideoxy-N-acetyl-beta-L-altrosamine + 2-Oxoglutarate <=> UDP-2-acetamido-2,6-dideoxy-beta-L-arabino-hexos-4-ulose + L-Glutamate (R09825, EC 2.6.1.92). Catalysed by UDP-4-amino-4,6-dideoxy-L-N-acetyl-beta-L-altrosamine transaminase: pseC (CSUB8521_1488).
Step 3: UDP-4-amino-4,6-dideoxy-N-acetyl-beta-L-altrosamine => UDP-2,4-bis(acetamido)-2,4,6-trideoxy-beta-L-altropyranose. UDP-4-amino-4,6-dideoxy-N-acetyl-beta-L-altrosamine + Acetyl-CoA <=> UDP-2,4-bis(acetamido)-2,4,6-trideoxy-beta-L-altropyranose + CoA (R09842, EC 2.3.1.202). Catalysed by UDP-4-amino-4,6-dideoxy-N-acetyl-beta-L-altrosamine N-acetyltransferase: CSUB8521_1507, pseH (CSUB8521_1504).
Step 4: UDP-2,4-bis(acetamido)-2,4,6-trideoxy-beta-L-altropyranose => 2,4-Bis(acetamido)-2,4,6-trideoxy-beta-L-altropyranose. UDP-2,4-bis(acetamido)-2,4,6-trideoxy-beta-L-altropyranose + H2O <=> 2,4-Bis(acetamido)-2,4,6-trideoxy-beta-L-altropyranose + UDP (R09834, EC 3.6.1.57). Catalysed by UDP-2,4-diacetamido-2,4,6-trideoxy-beta-L-altropyranose hydrolase: pseG (CSUB8521_1503).
Step 5: 2,4-Bis(acetamido)-2,4,6-trideoxy-beta-L-altropyranose => Pseudaminic acid. 2,4-Bis(acetamido)-2,4,6-trideoxy-beta-L-altropyranose + Phosphoenolpyruvate + H2O <=> Pseudaminic acid + Orthophosphate (R09841, EC 2.5.1.97). Catalysed by pseudaminic acid synthase: pseI (CSUB8521_0179).
Step 6: Pseudaminic acid => CMP-pseudaminic acid. Pseudaminic acid + CTP <=> CMP-pseudaminic acid + Diphosphate (R09843, EC 2.7.7.81). Catalysed by pseudaminic acid cytidylyltransferase: pseF (CSUB8521_1499).

CMP-Neu5Ac biosynthesis, bacteria, UDP-GlcNAc => CMP-Neu5Ac (module M00922, partly present)
Step 1: UDP-N-acetyl-alpha-D-glucosamine => N-Acetyl-D-mannosamine. UDP-N-acetyl-alpha-D-glucosamine + H2O <=> N-Acetyl-D-mannosamine + UDP (R00414, EC 3.2.1.183). Catalysed by UDP-N-acetylglucosamine 2-epimerase (hydrolysing): neuC (CSUB8521_1426).
Step 2: N-Acetyl-D-mannosamine => N-Acetylneuraminate. N-Acetylneuraminate + Orthophosphate <=> N-Acetyl-D-mannosamine + Phosphoenolpyruvate + H2O (R01804, EC 2.5.1.56). Catalysed by N-acetylneuraminate synthase: neuB (CSUB8521_1427).
Step 3: N-Acetylneuraminate <=> CMP-N-acetylneuraminate. Reaction R01117. No gene is listed for this step.

GDP-D-Rha biosynthesis, GDP-Man => GDP-D-Rha (module M01018, partly present)
Step 1: GDP-mannose => GDP-4-dehydro-6-deoxy-D-mannose. Reaction R00888. No gene is listed for this step.
Step 2: GDP-4-dehydro-6-deoxy-D-mannose => GDP-6-deoxy-D-mannose. GDP-6-deoxy-D-mannose + NAD+ <=> GDP-4-dehydro-6-deoxy-D-mannose + NADH + H+ (R03397, EC 1.1.1.281). Catalysed by GDP-4-dehydro-6-deoxy-D-mannose reductase: CSUB8521_0326. Alternatively: GDP-6-deoxy-D-mannose + NADP+ <=> GDP-4-dehydro-6-deoxy-D-mannose + NADPH + H+ (R03399, EC 1.1.1.281). Catalysed by GDP-4-dehydro-6-deoxy-D-mannose reductase: CSUB8521_0326.

Further reactions
  UDP-N-acetyl-alpha-D-glucosamine => UDP-2-acetamido-4-dehydro-2,6-dideoxyglucose. UDP-N-acetyl-alpha-D-glucosamine <=> UDP-2-acetamido-4-dehydro-2,6-dideoxyglucose + H2O (R10266, EC 4.2.1.135). Catalysed by UDP-N-acetylglucosamine 4,6-dehydratase: pglF (CSUB8521_1445).
  N-Acetyl-D-mannosamine 6-phosphate <=> N-Acetylneuraminate 9-phosphate. N-Acetylneuraminate 9-phosphate + Orthophosphate <=> N-Acetyl-D-mannosamine 6-phosphate + Phosphoenolpyruvate + H2O (R04435, EC 2.5.1.56). Catalysed by N-acetylneuraminate synthase: neuB.
  UDP-2-acetamido-2-deoxy-alpha-D-ribo-hex-3-uluronate => UDP-2-acetamido-3-amino-2,3-dideoxy-alpha-D-glucuronate. UDP-2-acetamido-2-deoxy-alpha-D-ribo-hex-3-uluronate + L-Glutamate <=> UDP-2-acetamido-3-amino-2,3-dideoxy-alpha-D-glucuronate + 2-Oxoglutarate (R10141, EC 2.6.1.98). Catalysed by UDP-2-acetamido-2-deoxy-ribo-hexuluronate aminotransferase: CSUB8521_1236.
  dTDP-4-oxo-6-deoxy-D-glucose <=> dTDP-4-dehydro-beta-L-rhamnose (R06514, EC 5.1.3.13). Catalysed by dTDP-4-dehydrorhamnose 3,5-epimerase: CSUB8521_0321.
  GDP-4-dehydro-6-deoxy-D-mannose => GDP-L-fucose. GDP-L-fucose + NADP+ <=> GDP-4-dehydro-6-deoxy-D-mannose + NADPH + H+ (R05692, EC 1.1.1.271). Catalysed by GDP-L-fucose synthase: CSUB8521_0323, CSUB8521_0324, CSUB8521_0325.
  D-Glucose 1-phosphate <=> UDP-glucose. UTP + D-Glucose 1-phosphate <=> Diphosphate + UDP-glucose (R00289, EC 2.7.7.9). Catalysed by UTP--glucose-1-phosphate uridylyltransferase: galU (CSUB8521_0262).
  N-Acetyl-alpha-D-glucosamine 1-phosphate => UDP-N-acetyl-alpha-D-glucosamine. UTP + N-Acetyl-alpha-D-glucosamine 1-phosphate <=> Diphosphate + UDP-N-acetyl-alpha-D-glucosamine (R00416, EC 2.7.7.23). Catalysed by bifunctional UDP-N-acetylglucosamine pyrophosphorylase / glucosamine-1-phosphate N-acetyltransferase: glmU (CSUB8521_1147).

Other genes on the map
  gne (CSUB8521_1436): UDP-GlcNAc/Glc 4-epimerase [K01784; EC 5.1.3.2]

Modules complete in this genome
  CMP-KDO biosynthesis, ribulose-5P => CMP-KDO (M00063)
  ADP-LDmanHep biosynthesis, sedoheptulose-7P => ADP-LDmanHep (M00064)
  GDP-DDmanHep biosynthesis, sedoheptulose-7P => GDP-DDmanHep (M01028)
  CMP-Pse5Ac7Ac biosynthesis, UDP-GlcNAc => CMP-Pse5Ac7Ac (M01007)
  UDP-BacNAc4NAc biosynthesis, UDP-GlcNAc => UDP-BacNAc4NAc (M01010)
  CMP-Leg5Ac7Ac biosynthesis, UDP-BacNAc4NAc => CMP-Leg5Ac7Ac (M01011)
